Organism: Peptoniphilus harei NCTC13077, genome GCF_900638565.1 (Tissierellia); 8 of 10 orthologous groups of one pathway present.

- PyrB, Asparta (COG0540; Hte carbamoyltransferase, catalytic subunit): EL281_RS02275 (WP_126439019.1, 303 aa)
- AllB, Dihydroorotase (COG0044; EC 3.5.2.3): EL281_RS03320 (WP_112890384.1, 421 aa)
- PyrD, Dihydroorotate dehydrogenase (COG0167; EC 1.3.5.2): EL281_RS02290 (WP_126439022.1, 301 aa), EL281_RS05865 (WP_070702498.1, 237 aa)
- PyrE, Orotate phosphoribosyltransferase (COG0461; EC 2.4.2.10): EL281_RS02925 (WP_126439112.1, 209 aa)
- PyrF, Orotidine-5'-phosphate decarboxylase (COG0284; EC 4.1.1.23): EL281_RS02920 (WP_126439111.1, 234 aa)
- Adk, Adenylate kinase (COG0563; EC 2.7.4.3): EL281_RS06850 (WP_070700293.1, 213 aa)
- PyrH, Uridylate kinase (COG0528; EC 2.7.4.22): EL281_RS04155 (WP_070701223.1, 234 aa)
- PyrG, CTP synthase (UTP-ammonia lyase) (COG0504; EC 6.3.4.2): EL281_RS01230 (WP_126438885.1, 532 aa)
Not found in this genome: PyrC (COG0418), Ndk (COG0105)

Pathway or system: Pyrimidine biosynthesis.
